Protein translocation > nucleus > nucleocytoplasmic transport > nuclear pore complex (NPC) > outer ring > scaffold nucleoporin (RAE1)
Saccharum spontaneum, MapMan bin assignment (PLAZA 5.0)

Identifier: 23.5.1.1.1.9
Parent bin: Protein translocation > nucleus > nucleocytoplasmic transport > nuclear pore complex (NPC) > outer ring

Genes assigned to this bin (3):
- Sspon.03G0010510-1A
- Sspon.03G0010510-2C
- Sspon.03G0010510-3D
